Ent-kaurene biosynthesis

Organism: Populus trichocarpa
Source: Plant Reactome R-PTI-1119348; GO: ent-kaurene biosynthetic process (GO:0033332)

Inferred computationally, by protein orthology, from the curated rice pathway; names of forms and residue numbers follow that pathway's proteins.

Parent pathway: Secondary metabolism

Steps in order:

1. ent-copalyl diphosphate synthase
Inputs: geranylgeranyl diphosphate
Outputs: ent-copalyl diphosphate
Location: plastid stroma
Catalysed by: Homologues of ent-kaurene synthase [chloroplast], ent-copalyl diphosphate synthase activity (EC 5.5.1.13)
Where:
  geranylgeranyl diphosphate = 2-trans,6-trans,10-trans-geranylgeranyl diphosphate
  ent-copalyl diphosphate = 5beta,9alpha,10alpha-labda-8(20),13-dien-15-yl diphosphate
  Homologues of ent-kaurene synthase = any of LOC7464838, LOC7480038
Next: step 2

2. Ent-kaurene synthase
Inputs: ent-copalyl diphosphate [plastid stroma]
Outputs: PPi [chloroplast] + ent-kaur-16-ene [plastid stroma]
Catalysed by: Homologues of ent-kaurene synthase [chloroplast], ent-kaurene synthase activity (EC 4.2.3.19)
Where:
  ent-kaur-16-ene = ent-kaurene

Participating genes (4): LOC18101433, LOC7464838, LOC7480038, Potri.008G082700.v4.1